Pyrimidine metabolism in Arthrobacter woluwensis DSM 10495
Subsystem of EMBL GEMs Arthrobacter woluwensis DSM 10495, a genome-scale metabolic model of Arthrobacter woluwensis DSM 10495. It holds 3 reactions and 2 genes.
The model file names no subsystems; reactions are grouped by the subsystem or pathway that their identifiers have in BiGG, VMH, KEGG or MetaCyc, so a group may be only a fragment of its pathway.

- CTP + H+ + H2O -> Ammonium + UTP in the cytosol. DCTP deaminase (EC 3.5.4.13), encoded by WP_066213902.1.
- Cytidine + ITP -> CMP + H+ + IDP in the cytosol. ITP:cytidine 5'-phosphotransferase (EC 2.7.1.48), encoded by WP_066213995.1.
- ITP + Uridine -> H+ + IDP + UMP in the cytosol. Uridine kinase (ITP:Uridine) (EC 2.7.1.48), encoded by WP_066213995.1.